D-Alanine metabolism in unclassified Collinsella (metagenomic species pangenome msp_1436)
Subsystem of Gut microbiome atlas model msp_1436, a genome-scale metabolic model of unclassified Collinsella (metagenomic species pangenome msp_1436). It holds 3 reactions.
The model file names no subsystems; reactions are grouped by the subsystem or pathway that their identifiers have in BiGG, VMH, KEGG or MetaCyc, so a group may be only a fragment of its pathway.

reaction | equation | compartment | EC | gene rule | PMID
rxn00283: L-Alanine racemase | L-Alanine <=> D-Alanine | cytosol | 5.1.1.1 | - | -
rxn00851: D-AlanineD-Alanine ligase (ADP-forming) | ATP + 2 D-Alanine => ADP + Phosphate + H+ + Ala-Ala | cytosol | 6.3.2.4 | - | -
rxn06227: D-Alanine:poly(ribitol phosphate) ligase (AMP-forming) | ATP + D-Alanine + (Ribitol phosphate)n <=> PPi + AMP + O-D-Alanyl-poly(ribitol phosphate) | cytosol | 6.1.1.13 | - | -